Putrescine biosynthesis via L-ornithine pathway in Vigna radiata var. radiata

Class: Amine and polyamine biosynthesis. Proteins placed by automatic annotation (unreviewed entries).

Sub-pathway: putrescine from L-ornithine
Step 1 of 1: ornithine decarboxylase (EC 4.1.1.17). Genes: LOC106761805 (A0A1S3U4D9)
  L-ornithine + H(+) = putrescine + CO2 [RHEA:22964]
